Pathway: Peptidoglycan biosynthesis - Simiduia agarivorans
KEGG pathway saga00550
Organism: Simiduia agarivorans (Prokaryotes > Bacteria > other Gammaproteobacteria > Simiduia)
Genes are placed on KEGG's reference pathway by orthology. The organism may not use every step.
Class: Metabolism > Glycan biosynthesis and metabolism

## Reactions
  UDP-N-acetyl-alpha-D-glucosamine => UDP-N-acetyl-3-(1-carboxyvinyl)-D-glucosamine. Phosphoenolpyruvate + UDP-N-acetyl-alpha-D-glucosamine <=> UDP-N-acetyl-3-(1-carboxyvinyl)-D-glucosamine + Orthophosphate (R00660, EC 2.5.1.7). Catalysed by UDP-N-acetylglucosamine 1-carboxyvinyltransferase: murA (M5M_17595).
  UDP-N-acetyl-3-(1-carboxyvinyl)-D-glucosamine => UDP-N-acetylmuramate. UDP-N-acetylmuramate + NAD+ <=> UDP-N-acetyl-3-(1-carboxyvinyl)-D-glucosamine + NADH + H+ (R03191, EC 1.3.1.98). Catalysed by UDP-N-acetylmuramate dehydrogenase: murB (M5M_01460).
  UDP-N-acetylmuramate => UDP-N-acetylmuramoyl-L-alanine. ATP + UDP-N-acetylmuramate + L-Alanine <=> ADP + Orthophosphate + UDP-N-acetylmuramoyl-L-alanine (R03193, EC 6.3.2.8). Catalysed by UDP-N-acetylmuramate--alanine ligase: murC (M5M_17815).
  UDP-N-acetylmuramoyl-L-alanine => UDP-N-acetylmuramoyl-L-alanyl-D-glutamate. ATP + UDP-N-acetylmuramoyl-L-alanine + D-Glutamate <=> ADP + Orthophosphate + UDP-N-acetylmuramoyl-L-alanyl-D-glutamate (R02783, EC 6.3.2.9). Catalysed by UDP-N-acetylmuramoylalanine--D-glutamate ligase: murD (M5M_17800).
  UDP-N-acetylmuramoyl-L-alanyl-gamma-D-glutamyl-L-lysine + D-Alanyl-D-alanine => UDPMurNAc(oyl-L-Ala-D-gamma-Glu-L-Lys-D-Ala-D-Ala). ATP + UDP-N-acetylmuramoyl-L-alanyl-gamma-D-glutamyl-L-lysine + D-Alanyl-D-alanine <=> ADP + Orthophosphate + UDPMurNAc(oyl-L-Ala-D-gamma-Glu-L-Lys-D-Ala-D-Ala) (R04573, EC 6.3.2.10). Catalysed by UDP-N-acetylmuramoyl-tripeptide--D-alanyl-D-alanine ligase: M5M_17790.
  UDPMurNAc(oyl-L-Ala-D-gamma-Glu-L-Lys-D-Ala-D-Ala) + di-trans,poly-cis-Undecaprenyl phosphate => MurAc(oyl-L-Ala-D-gamma-Glu-L-Lys-D-Ala-D-Ala)-diphospho-undecaprenol. UDPMurNAc(oyl-L-Ala-D-gamma-Glu-L-Lys-D-Ala-D-Ala) + di-trans,poly-cis-Undecaprenyl phosphate <=> UMP + MurAc(oyl-L-Ala-D-gamma-Glu-L-Lys-D-Ala-D-Ala)-diphospho-undecaprenol (R05629, EC 2.7.8.13). Catalysed by phospho-N-acetylmuramoyl-pentapeptide-transferase: M5M_17795.
  MurAc(oyl-L-Ala-D-gamma-Glu-L-Lys-D-Ala-D-Ala)-diphospho-undecaprenol => Undecaprenyl-diphospho-N-acetylmuramoyl-(N-acetylglucosamine)-L-alanyl-gamma-D-glutamyl-L-lysyl-D-alanyl-D-alanine. MurAc(oyl-L-Ala-D-gamma-Glu-L-Lys-D-Ala-D-Ala)-diphospho-undecaprenol + UDP-N-acetyl-alpha-D-glucosamine <=> Undecaprenyl-diphospho-N-acetylmuramoyl-(N-acetylglucosamine)-L-alanyl-gamma-D-glutamyl-L-lysyl-D-alanyl-D-alanine + UDP (R05662, EC 2.4.1.227). Catalysed by UDP-N-acetylglucosamine--N-acetylmuramyl-(pentapeptide) pyrophosphoryl-undecaprenol N-acetylglucosamine transferase: murG (M5M_17810).
  UDP-N-acetylmuramoyl-L-alanyl-D-glutamate => UDP-N-acetylmuramoyl-L-alanyl-gamma-D-glutamyl-meso-2,6-diaminopimelate. ATP + UDP-N-acetylmuramoyl-L-alanyl-D-glutamate + meso-2,6-Diaminoheptanedioate <=> ADP + Orthophosphate + UDP-N-acetylmuramoyl-L-alanyl-gamma-D-glutamyl-meso-2,6-diaminopimelate (R02788, EC 6.3.2.13). Catalysed by UDP-N-acetylmuramoyl-L-alanyl-D-glutamate--2,6-diaminopimelate ligase: murE (M5M_17785).
  UDP-N-acetylmuramoyl-L-alanyl-gamma-D-glutamyl-meso-2,6-diaminopimelate + D-Alanyl-D-alanine => UDP-N-acetylmuramoyl-L-alanyl-D-glutamyl-6-carboxy-L-lysyl-D-alanyl-D-alanine. ATP + UDP-N-acetylmuramoyl-L-alanyl-gamma-D-glutamyl-meso-2,6-diaminopimelate + D-Alanyl-D-alanine <=> ADP + Orthophosphate + UDP-N-acetylmuramoyl-L-alanyl-D-glutamyl-6-carboxy-L-lysyl-D-alanyl-D-alanine (R04617, EC 6.3.2.10). Catalysed by UDP-N-acetylmuramoyl-tripeptide--D-alanyl-D-alanine ligase: M5M_17790.
  UDP-N-acetylmuramoyl-L-alanyl-D-glutamyl-6-carboxy-L-lysyl-D-alanyl-D-alanine + di-trans,poly-cis-Undecaprenyl phosphate => Undecaprenyl-diphospho-N-acetylmuramoyl-L-alanyl-D-glutamyl-meso-2,6-diaminopimeloyl-D-alanyl-D-alanine. UDP-N-acetylmuramoyl-L-alanyl-D-glutamyl-6-carboxy-L-lysyl-D-alanyl-D-alanine + di-trans,poly-cis-Undecaprenyl phosphate <=> UMP + Undecaprenyl-diphospho-N-acetylmuramoyl-L-alanyl-D-glutamyl-meso-2,6-diaminopimeloyl-D-alanyl-D-alanine (R05630, EC 2.7.8.13). Catalysed by phospho-N-acetylmuramoyl-pentapeptide-transferase: M5M_17795.
  Undecaprenyl-diphospho-N-acetylmuramoyl-L-alanyl-D-glutamyl-meso-2,6-diaminopimeloyl-D-alanyl-D-alanine => Undecaprenyl-diphospho-N-acetylmuramoyl-(N-acetylglucosamine)-L-alanyl-D-glutamyl-meso-2,6-diaminopimeloyl-D-alanyl-D-alanine. Undecaprenyl-diphospho-N-acetylmuramoyl-L-alanyl-D-glutamyl-meso-2,6-diaminopimeloyl-D-alanyl-D-alanine + UDP-N-acetyl-alpha-D-glucosamine <=> Undecaprenyl-diphospho-N-acetylmuramoyl-(N-acetylglucosamine)-L-alanyl-D-glutamyl-meso-2,6-diaminopimeloyl-D-alanyl-D-alanine + UDP (R05032, EC 2.4.1.227). Catalysed by UDP-N-acetylglucosamine--N-acetylmuramyl-(pentapeptide) pyrophosphoryl-undecaprenol N-acetylglucosamine transferase: murG.
  UDP-N-acetyl-3-(1-carboxyvinyl)-D-glucosamine => UDP-N-acetylmuramate. UDP-N-acetylmuramate + NADP+ <=> UDP-N-acetyl-3-(1-carboxyvinyl)-D-glucosamine + NADPH + H+ (R03192, EC 1.3.1.98). Catalysed by UDP-N-acetylmuramate dehydrogenase: murB.
  D-Alanine <=> D-Alanyl-D-alanine. ATP + 2 D-Alanine <=> ADP + Orthophosphate + D-Alanyl-D-alanine (R01150, EC 6.3.2.4). Catalysed by D-alanine-D-alanine ligase: M5M_17820.
  trans,trans-Farnesyl diphosphate => di-trans,poly-cis-Undecaprenyl diphosphate. trans,trans-Farnesyl diphosphate + 8 Isopentenyl diphosphate <=> di-trans,poly-cis-Undecaprenyl diphosphate + 8 Diphosphate (R06447, EC 2.5.1.31). Catalysed by undecaprenyl diphosphate synthase: M5M_05305.
  di-trans,poly-cis-Undecaprenyl diphosphate => di-trans,poly-cis-Undecaprenyl phosphate. di-trans,poly-cis-Undecaprenyl diphosphate + H2O <=> di-trans,poly-cis-Undecaprenyl phosphate + Orthophosphate (R05627, EC 3.6.1.27). Catalysed by undecaprenyl-diphosphatase: M5M_01310; undecaprenyl-diphosphatase: M5M_14350.

## Other genes on the map
  M5M_14717: penicillin-binding protein [K05366; EC 2.4.99.28, 3.4.16.4]
  pbp1b (M5M_09485): murein polymerase [K05365; EC 2.4.99.28, 3.4.16.4]
  M5M_17805: cell division protein FtsW [K03588; EC 2.4.99.28]
  rodA (M5M_07105): rod shape-determining protein RodA [K05837; EC 2.4.99.28]
  mrdA (M5M_07110): penicillin-binding protein 2 [K05515; EC 3.4.16.4]
  ftsI (M5M_17780): peptidoglycan synthetase FtsI [K03587; EC 3.4.16.4]
  M5M_07090: D-alanyl-D-alanine carboxypeptidase [K07258; EC 3.4.16.4]
